A KEGG organism pathway
Organism: Tsukamurella tyrosinosolvens (Prokaryotes > Bacteria > Actinomycetota > Tsukamurella)
Projected from a reference pathway through KEGG orthologs, so not all of it need apply to this organism.

[Reaction sequence 1]
1. 3-Phospho-D-glycerate => 3-Phosphonooxypyruvate. 3-Phospho-D-glycerate + NAD+ <=> 3-Phosphonooxypyruvate + NADH + H+ (R01513, EC 1.1.1.95). Catalysed by D-3-phosphoglycerate dehydrogenase / 2-oxoglutarate reductase: ASU32_16100.
2. 3-Phosphonooxypyruvate => O-Phospho-L-serine. O-Phospho-L-serine + 2-Oxoglutarate <=> 3-Phosphonooxypyruvate + L-Glutamate (R04173, EC 2.6.1.52). Catalysed by phosphoserine aminotransferase: ASU32_04510.
3. O-Phospho-L-serine => L-Serine. O-Phospho-L-serine + H2O <=> L-Serine + Orthophosphate (R00582, EC 3.1.3.3). Catalysed by phosphoserine phosphatase: ASU32_16620.

[Reaction sequence 2 (genes listed for only part of it)]
1. 5-Amino-6-(1-D-ribitylamino)uracil => 5-Amino-5-(4-hydroxybenzyl)-6-(D-ribitylimino)-5,6-dihydrouracil. 5-Amino-6-(1-D-ribitylamino)uracil + L-Tyrosine + S-Adenosyl-L-methionine <=> 5-Amino-5-(4-hydroxybenzyl)-6-(D-ribitylimino)-5,6-dihydrouracil + Iminoglycine + L-Methionine + 5'-Deoxyadenosine (R12161, EC 2.5.1.147). Catalysed by FO synthase: fbiC (ASU32_06460).
2. 5-Amino-5-(4-hydroxybenzyl)-6-(D-ribitylimino)-5,6-dihydrouracil => 7,8-Didemethyl-8-hydroxy-5-deazariboflavin. 5-Amino-5-(4-hydroxybenzyl)-6-(D-ribitylimino)-5,6-dihydrouracil + S-Adenosyl-L-methionine <=> 7,8-Didemethyl-8-hydroxy-5-deazariboflavin + Ammonia + L-Methionine + 5'-Deoxyadenosine (R12162, EC 4.3.1.32). Catalysed by FO synthase: fbiC.
3. New starting compound: (2S)-2-Phospholactate => (2S)-Lactyl-2-diphospho-5'-guanosine. (2S)-2-Phospholactate + GTP <=> (2S)-Lactyl-2-diphospho-5'-guanosine + Diphosphate (R09397, EC 2.7.7.68). Catalysed by 2-phospho-L-lactate/phosphoenolpyruvate guanylyltransferase: ASU32_15845.
4. (2S)-Lactyl-2-diphospho-5'-guanosine + 7,8-Didemethyl-8-hydroxy-5-deazariboflavin => Coenzyme F420-0. 7,8-Didemethyl-8-hydroxy-5-deazariboflavin + (2S)-Lactyl-2-diphospho-5'-guanosine <=> Coenzyme F420-0 + GMP (R09398, EC 2.7.8.28). Catalysed by LPPG:FO 2-phospho-L-lactate transferase: ASU32_06665.
5. Coenzyme F420-0 => Coenzyme F420-1. Reaction R09399. No gene is listed for this step.
6. Coenzyme F420-1 => Coenzyme F420. Reaction R09400. No gene is listed for this step.

[Reaction sequence 3 (genes listed for only part of it)]
1. D-Ribulose 5-phosphate + Formaldehyde => D-arabino-Hex-3-ulose 6-phosphate. Reaction R05338. No gene is listed for this step.
2. D-arabino-Hex-3-ulose 6-phosphate => D-Fructose 6-phosphate. Reaction R05339. No gene is listed for this step.
3. D-Fructose 6-phosphate => D-Fructose 1,6-bisphosphate. ATP + D-Fructose 6-phosphate <=> ADP + D-Fructose 1,6-bisphosphate (R00756, EC 2.7.1.11). Catalysed by ATP-dependent phosphofructokinase / diphosphate-dependent phosphofructokinase: ASU32_16195, ASU32_18075.
4. D-Fructose 1,6-bisphosphate <=> D-Glyceraldehyde 3-phosphate. D-Fructose 1,6-bisphosphate <=> Glycerone phosphate + D-Glyceraldehyde 3-phosphate (R01068, EC 4.1.2.13). Catalysed by fructose-bisphosphate aldolase, class II: ASU32_02745, ASU32_18060.

[Further reactions]
  Glycine => L-Serine. 5,10-Methylenetetrahydrofolate + Glycine + H2O <=> Tetrahydrofolate + L-Serine (R00945, EC 2.1.2.1). Catalysed by glycine hydroxymethyltransferase: ASU32_05875.
  2-Phospho-D-glycerate <=> Phosphoenolpyruvate. 2-Phospho-D-glycerate <=> Phosphoenolpyruvate + H2O (R00658, EC 4.2.1.11). Catalysed by enolase 1/2/3: ASU32_05665, ASU32_18050.
  Phosphoenolpyruvate => Oxaloacetate. Orthophosphate + Oxaloacetate <=> H2O + Phosphoenolpyruvate + CO2 (R00345, EC 4.1.1.31). Catalysed by phosphoenolpyruvate carboxylase: ASU32_13990.
  Acetate <=> Acetyl phosphate. ATP + Acetate <=> ADP + Acetyl phosphate (R00315, EC 2.7.2.1). Catalysed by acetate kinase: ASU32_21440.
  Acetyl phosphate <=> Acetyl-CoA. Acetyl-CoA + Orthophosphate <=> CoA + Acetyl phosphate (R00230, EC 2.3.1.8). Catalysed by phosphate acetyltransferase: ASU32_21445.
  Acetate <=> Acetyl-CoA. ATP + Acetate + CoA <=> AMP + Diphosphate + Acetyl-CoA (R00235, EC 6.2.1.1). Catalysed by acetyl-CoA synthetase: ASU32_06310, ASU32_22185.
  D-Fructose 1,6-bisphosphate => D-Fructose 6-phosphate. D-Fructose 1,6-bisphosphate + H2O <=> D-Fructose 6-phosphate + Orthophosphate (R00762, EC 3.1.3.11). Catalysed by fructose-1,6-bisphosphatase II: ASU32_05955.
  L-Serine => 5,10-Methylenetetrahydromethanopterin. L-Serine + 5,6,7,8-Tetrahydromethanopterin <=> 5,10-Methylenetetrahydromethanopterin + Glycine + H2O (R09099, EC 2.1.2.1). Catalysed by glycine hydroxymethyltransferase: ASU32_05875.
  2-Phospho-D-glycerate <=> 3-Phospho-D-glycerate (R01518, EC 5.4.2.11). Catalysed by 2,3-bisphosphoglycerate-dependent phosphoglycerate mutase: ASU32_03325.
  Phosphoenolpyruvate => Enolpyruvoyl-2-diphospho-5'-guanosine. Phosphoenolpyruvate + GTP <=> Enolpyruvoyl-2-diphospho-5'-guanosine + Diphosphate (R12646, EC 2.7.7.105). Catalysed by 2-phospho-L-lactate/phosphoenolpyruvate guanylyltransferase: ASU32_15845.
  Enolpyruvoyl-2-diphospho-5'-guanosine + 7,8-Didemethyl-8-hydroxy-5-deazariboflavin => Dehydro coenzyme F420-0. Enolpyruvoyl-2-diphospho-5'-guanosine + 7,8-Didemethyl-8-hydroxy-5-deazariboflavin <=> GMP + Dehydro coenzyme F420-0 (R12648, EC 2.7.8.28). Catalysed by LPPG:FO 2-phospho-L-lactate transferase: ASU32_06665.
  Formate => CO2. Formate + NAD+ <=> H+ + CO2 + NADH (R00519, EC 1.17.1.9). Catalysed by formate dehydrogenase: ASU32_05475; formate dehydrogenase major subunit: ASU32_06250, ASU32_06255; formate dehydrogenase iron-sulfur subunit: ASU32_06260.
  Formaldehyde => Formate + Methanol. 2 Formaldehyde + H2O <=> Formate + Methanol (R00614, EC 1.2.98.1). Catalysed by formaldehyde dismutase / methanol dehydrogenase: ASU32_17935.
  S-(Hydroxymethyl)glutathione => S-Formylglutathione. S-(Hydroxymethyl)glutathione + NAD+ <=> S-Formylglutathione + NADH + H+ (R06983, EC 1.1.1.284). Catalysed by S-(hydroxymethyl)glutathione dehydrogenase / alcohol dehydrogenase: ASU32_16265.

[Compounds on the reference map, across all species]
CO2; Pyruvate; Acetyl-CoA; Acetate; Oxaloacetate; Glycine; Glyoxylate; Formate; L-Serine; Formaldehyde; Phosphoenolpyruvate; L-Tyrosine; D-Fructose 6-phosphate; Tetrahydrofolate; Glycerone phosphate; D-Glyceraldehyde 3-phosphate; Methanol; 5,10-Methylenetetrahydrofolate; (S)-Malate; Hydroxypyruvate; Glycerone; 3-Phospho-D-glycerate; D-Ribulose 5-phosphate; Methylamine; Acetyl phosphate; D-Xylulose 5-phosphate; CO; D-Glycerate; 2-Oxoadipate; D-Fructose 1,6-bisphosphate; Tyramine; Dimethylamine; Trimethylamine; Sulfoacetaldehyde; 2-Phospho-D-glycerate; Methanofuran; Coenzyme F420; Formylmethanofuran; O-Phospho-L-serine; S-Formylglutathione; N-Methyl-L-glutamate; Reduced coenzyme F420; Trimethylamine N-oxide; 5,6,7,8-Tetrahydromethanopterin; 5-Formyl-5,6,7,8-tetrahydromethanopterin; Methane; 3-Phosphonooxypyruvate; Coenzyme M; 2-(Methylthio)ethanesulfonate; 5,10-Methenyltetrahydromethanopterin; L-Malyl-CoA; 5,10-Methylenetetrahydromethanopterin; 5-Methyl-5,6,7,8-tetrahydromethanopterin; Coenzyme B; 5-Amino-6-(1-D-ribitylamino)uracil; Coenzyme M 7-mercaptoheptanoylthreonine-phosphate heterodisulfide; 3-Sulfopyruvate; D-arabino-Hex-3-ulose 6-phosphate; (2R)-O-Phospho-3-sulfolactate; (2R)-3-Sulfolactate; S-(Hydroxymethyl)glutathione; (R)-(Homo)2-citrate; 2-Oxopimelate; 2-Oxosuberate; 7-Oxoheptanoic acid; 7-Mercaptoheptanoic acid; 7-Mercaptoheptanoylthreonine; (-)-threo-Iso(homo)2-citrate; (R)-(Homo)3-citrate; (-)-threo-Iso(homo)3-citrate; 5-Methyl-H4SPT; Tetrahydrosarcinapterin; Coenzyme F420-3; Coenzyme F420-1; Coenzyme F420-0; 7,8-Didemethyl-8-hydroxy-5-deazariboflavin; (2S)-Lactyl-2-diphospho-5'-guanosine; (2S)-2-Phospholactate; cis-(Homo)2-aconitate; cis-(Homo)3-aconitate; gamma-Glutamyltyramine; (5-Formylfuran-3-yl)methyl phosphate; [5-(Aminomethyl)furan-3-yl]methyl phosphate; [5-(Aminomethyl)furan-3-yl]methyl diphosphate; (4-{4-[2-(gamma-L-Glutamylamino)ethyl]phenoxymethyl}furan-2-yl)methanamine; 5-Amino-5-(4-hydroxybenzyl)-6-(D-ribitylimino)-5,6-dihydrouracil; Dehydro coenzyme F420-0; Enolpyruvoyl-2-diphospho-5'-guanosine

This pathway is Methane metabolism - Tsukamurella tyrosinosolvens.
KEGG pathway tsm00680
Class: Metabolism > Energy metabolism

Methane is metabolized principally by methanotrophs and methanogens in the global carbon cycle. Methanotrophs consume methane as the only source of carbon, while methanogens produce methane as a metabolic byproduct. Methylotrophs, which are microorganisms that can obtain energy for growth by oxidizing one-carbon compounds, such as methanol and methane, are situated between methanotrophs and methanogens. Methanogens can obtain energy for growth by converting a limited number of substrates to methane under anaerobic conditions. Three types of methanogenic pathways are known: CO2 to methane, methanol to methane, and acetate to methane. Methanogens use 2-mercaptoethanesulfonate (CoM; coenzyme M) as the terminal methyl carrier in methanogenesis and have four enzymes for CoM biosynthesis. Coenzyme B-Coenzyme M heterodisulfide reductase (Hdr), requiring for the final reaction steps of methanogenic pathway, is divided into two types: cytoplasmic HdrABC in most methanogens and membrane-bound HdrED in Methanosarcina species. In methanotrophs and methyltrophs methane is oxidized to form formaldehyde, which is at the diverging point for further oxidation to CO2 for energy source and assimilation for biosynthesis. There are three pathways that convert formaldehyde to C2 or C3 compounds: serine pathway, ribulose monophosphate pathway, and xylulose monophosphate pathway. The first two pathways are found in prokaryotes and the third is found in yeast. As a special case of methylotrophs, various amines can be used as carbon sources in trimethylamine metabolism.

[Modules complete in this genome]
  Serine biosynthesis, glycerate-3P => serine (M00020)

[Related pathways]
  Glycolysis / Gluconeogenesis; Pentose phosphate pathway; Glycine, serine and threonine metabolism; Lysine biosynthesis; Glyoxylate and dicarboxylate metabolism; Other carbon fixation pathways; Riboflavin metabolism; Folate biosynthesis; Nitrogen metabolism; Sulfur metabolism
